Organism: Pseudoalteromonas peptidolytica F12-50-A1. Proteins placed by automatic annotation (unreviewed entries).

Sub-pathway: S-methyl-5-thio-alpha-D-ribose 1-phosphate from S-methyl-5'-thioadenosine (hydrolase route)
Step 1 of 2: adenosylhomocysteine nucleosidase (EC 3.2.2.9); methylthioadenosine nucleosidase (EC 3.2.2.16). Genes: mtnN (PPEP_a0159, A0A8I0MTW1)
  S-methyl-5'-thioadenosine + H2O = 5-(methylsulfanyl)-D-ribose + adenine [RHEA:13617]
  S-adenosyl-L-homocysteine + H2O = S-(5-deoxy-D-ribos-5-yl)-L-homocysteine + adenine [RHEA:17805]
  5'-deoxyadenosine + H2O = 5-deoxy-D-ribose + adenine [RHEA:29859]
Step 2 of 2: S-methyl-5-thioribose kinase (EC 2.7.1.100). Genes: mtnK (PPEP_a2432, A0A8I0MT51)
  5-(methylsulfanyl)-D-ribose + ATP = 5-(methylsulfanyl)-alpha-D-ribose 1-phosphate + ADP + H(+) [RHEA:22312]

Sub-pathway: L-methionine from S-methyl-5-thio-alpha-D-ribose 1-phosphate
Step 1 of 6: S-methyl-5-thioribose-1-phosphate isomerase (EC 5.3.1.23). Genes: mtnA (PPEP_a2433, A0A8I0T278)
  5-(methylsulfanyl)-alpha-D-ribose 1-phosphate = 5-(methylsulfanyl)-D-ribulose 1-phosphate [RHEA:19989]
  5-deoxy-alpha-D-ribose 1-phosphate = 5-deoxy-D-ribulose 1-phosphate [RHEA:61296]
Step 2 of 6: methylthioribulose 1-phosphate dehydratase (EC 4.2.1.109). Genes: mtnB (PPEP_a2442, A0A8I0MST8)
  5-(methylsulfanyl)-D-ribulose 1-phosphate = 5-methylsulfanyl-2,3-dioxopentyl phosphate + H2O [RHEA:15549]
Step 3 of 6: acireductone synthase (EC 3.1.3.77). Genes: mtnC (PPEP_a2441, A0A8I0MS49)
  5-methylsulfanyl-2,3-dioxopentyl phosphate + H2O = 1,2-dihydroxy-5-(methylsulfanyl)pent-1-en-3-one + phosphate [RHEA:21700]
Step 5 of 6: acireductone dioxygenase (Ni(2+)-requiring) (EC 1.13.11.53); acireductone dioxygenase (Fe(2+)-requiring) (EC 1.13.11.54). Genes: mtnD (PPEP_a2440, A0A8I0MS89)
  1,2-dihydroxy-5-(methylsulfanyl)pent-1-en-3-one + O2 = 3-(methylsulfanyl)propanoate + CO + formate + 2 H(+) [RHEA:14161]
  1,2-dihydroxy-5-(methylsulfanyl)pent-1-en-3-one + O2 = 4-methylsulfanyl-2-oxobutanoate + formate + 2 H(+) [RHEA:24504]

Pathway: L-methionine biosynthesis via salvage pathway (amino-acid biosynthesis) in Pseudoalteromonas peptidolytica F12-50-A1.
